Cellular respiration > oxidative phosphorylation > ATP synthase complex > assembly > chaperone (ATP10)
Vanilla planifolia, MapMan bin assignment (PLAZA 5.0)

Identifier: 2.4.6.3.1
Parent bin: Cellular respiration > oxidative phosphorylation > ATP synthase complex > assembly

Genes assigned to this bin (2):
- HPP92_015033
- HPP92_015112
